Organism: Rattus norvegicus

Inferred computationally, by protein orthology, from the curated human pathway; names of forms and residue numbers follow that pathway's proteins.

Steps (the source gives no order):

1. MRE11 binds cytosolic DNA
dsDNA + MRE11A -> MRE11:dsDNA
Compartment: cytosol
Where:
  dsDNA = deoxyribonucleic acid
  MRE11:dsDNA = complex of dsDNA, MRE11A
Evidence (PubMed): 23388631

2. AIM2 binds dsDNA
dsDNA + AIM2 -> dsDNA:AIM2
Compartment: cytosol
Where:
  dsDNA:AIM2 = complex of dsDNA, AIM2
Evidence (PubMed): 19158679, 19158676, 19158675, 18288107

Members (sub-pathways included) (32): Aim2, B2RYL8, Chuk, Crebbp, Ctnnb1, Dhx36, Dhx9, Dtx4, Ep300, Ikbkb, Ikbkg, Irf3, Irf7, Mre11, Myd88, Nfkb1, Nfkbia, Nfkbib, Nkiras1, Nkiras2, Nlrp4, Q5U2Z4, Rela, Rps27a, Stat6, Sting1, Tbk1, Trim21, Trim32, Uba52, Ubb, Ubc

Name of the pathway: Cytosolic sensors of pathogen-associated DNA
Reactome R-RNO-1834949; GO: positive regulation of type I interferon production (GO:0032481)

Parent pathway: Innate Immune System
Sub-pathways:
- STING mediated induction of host immune responses
- LRR FLII-interacting protein 1 (LRRFIP1) activates type I IFN production
- ZBP1(DAI) mediated induction of type I IFNs
- DEx/H-box helicases activate type I IFN and inflammatory cytokines production
- Regulation of innate immune responses to cytosolic DNA

Evidence (PubMed): 23706667, 21533068, 23706668